Organism: Brachypodium stacei
Source: PlantRegMap (part 3 of 3)
Method: promoter scan with the factor's binding motif, no further support

Genes with the motif in their promoter, continued:
Brast02G008100, Brast08G026400, Brast03G206600, Brast08G233300, Brast01G203300, Brast08G246700, Brast10G038600, Brast03G163100, Brast03G016300, Brast04G019900, Brast08G167300, Brast03G114500, Brast01G031600, Brast10G132100, Brast10G104500, Brast05G001400, Brast03G033000, Brast01G146200, Brast05G063600, Brast10G002200, Brast03G082000, Brast01G212000, Brast02G164000, Brast01G056800, Brast03G191800,
Brast04G170600, Brast03G125400, Brast08G033100, Brast09G152900, Brast04G154000, Brast05G013800, Brast01G349600, Brast04G005000, Brast03G170200, Brast04G085000, Brast10G038300, Brast04G130800, Brast02G314300, Brast04G241100, Brast10G136400, BrastK000800, Brast02G125600, Brast05G275400, Brast10G184500, Brast04G019300, Brast03G160800, Brast05G114100, Brast05G117300, Brast03G091300, Brast02G286000,
Brast08G242000, Brast09G158500, Brast03G103200, Brast08G233800, Brast02G107000, Brast01G363700, Brast08G168700, Brast08G142600, Brast08G001600, Brast02G236300, Brast04G120000, Brast03G310800, Brast03G023400, Brast09G147000, Brast05G295600, Brast10G171900, Brast10G184800, Brast05G030800, Brast04G302700, Brast04G035600, Brast10G194900, Brast02G389300, Brast04G156400, Brast08G153800, Brast05G260300,
Brast09G202400, Brast02G369300, Brast03G030000, Brast05G294900, Brast09G095700, Brast04G016000, Brast02G216100, Brast02G335400, Brast04G020700, Brast06G179400, Brast01G017800, Brast05G281900, Brast05G107900, Brast01G194300, Brast04G243800, Brast02G352900, Brast06G188300, Brast05G211300, Brast03G308900, Brast08G087900, Brast02G121900, Brast03G251100, Brast01G039000, Brast01G315800, Brast02G303200,
Brast08G033600, Brast10G030700, Brast01G369200, Brast08G215100, Brast01G190700, Brast03G200000, Brast07G091700, Brast07G225000, Brast05G262300, Brast02G380100, Brast02G377400, Brast06G109200, Brast03G022600, Brast06G194700, Brast03G269400, Brast09G186300, Brast10G111300, Brast06G211100, Brast09G082200, Brast10G070500, Brast03G080200, Brast05G071900, Brast08G179800, Brast03G296500, Brast03G170500,
Brast08G068000, Brast06G201400, Brast04G296800, Brast01G180700, Brast05G212000, Brast05G112600, Brast08G227000, Brast04G228400, Brast02G222700, Brast06G242800, Brast02G178300, Brast03G120400, Brast07G121500, Brast02G095500, Brast02G307800, Brast04G023900, Brast05G066800, Brast03G036400, Brast09G269400, Brast03G238300, Brast06G059000, Brast03G256200, Brast02G151500, Brast08G197200, Brast03G108500,
Brast03G151200, Brast10G200500, Brast10G011400, Brast04G004700, Brast06G095500, Brast02G222500, Brast05G258800, Brast09G070400, Brast04G060300, Brast05G273400, Brast07G112300, Brast08G205100, Brast01G155600, Brast05G299600, Brast03G121600, Brast04G034900, Brast07G040300, Brast03G101500, Brast04G004500, Brast03G136700, Brast01G312700, Brast03G049100, Brast05G004100, Brast08G165600, Brast06G192700,
Brast01G361900, Brast02G313000, Brast06G053700, Brast06G033600, Brast05G281100, Brast02G216500, Brast04G231700, Brast02G076000, Brast02G208200, Brast04G298100, Brast10G155000, Brast03G306500, Brast05G221400, Brast09G122800, Brast01G394600, Brast05G118300, Brast02G083600, Brast02G363600, Brast01G348400, Brast01G334500, Brast04G203200, Brast01G298500, Brast02G331700, Brast10G043900, Brast07G181900,
Brast03G141600, Brast07G097300, Brast07G245800, Brast03G227300, Brast01G235200, Brast01G305000, Brast09G022700, Brast08G147900, Brast10G069400, Brast04G007800, Brast10G015400, Brast08G206100, Brast02G329800, Brast07G111800, Brast01G072600, Brast05G057400, Brast04G059300, Brast10G078900, Brast06G172900, Brast10G124000, Brast09G219500, Brast09G023200, Brast08G001100, Brast06G025300, Brast03G094500,
Brast06G244600, Brast09G231900, Brast01G411500, Brast07G227200, Brast04G322200, Brast05G007500, Brast02G374700, Brast07G019700, Brast03G122700, Brast08G214000, Brast01G163700, Brast02G252100, Brast10G064700, Brast08G197600, Brast02G169200, Brast02G363000, Brast04G125100, Brast01G200900, Brast01G231400, Brast02G313900, Brast01G382300, Brast02G363400, Brast05G189300, Brast03G206200, Brast04G014500,
Brast09G017200, Brast04G071500, Brast01G007900, Brast01G070800, Brast01G077700, Brast02G037500, Brast03G209400, Brast09G255800, Brast03G312000, Brast02G174300, Brast02G245700, Brast02G333500, Brast04G276500, Brast07G011900, Brast02G188000, Brast04G202200, Brast05G292600, Brast06G013200, Brast03G164300, Brast04G120800, Brast09G048900, Brast01G006900, Brast10G026400, Brast04G054600, Brast01G027800,
Brast08G148700, Brast05G262900, Brast06G225200, Brast06G176200, Brast05G095000, Brast10G144200, Brast01G203700, Brast10G001300, Brast02G315300, Brast01G256400, Brast06G201000, Brast07G187200, Brast06G155600, Brast04G304200, Brast09G124900, Brast02G281900, Brast06G053300, Brast07G218100, Brast07G109400, Brast03G202300, Brast08G203300, Brast05G135500, Brast03G048300, Brast10G016200, Brast06G024800,
Brast09G052600, Brast10G025600, Brast02G080900, Brast10G169000, Brast05G061900, Brast10G038100, Brast10G126900, Brast04G148400, Brast01G252700, Brast10G144000, Brast07G246200, Brast10G029500, Brast09G057000, Brast02G282000, Brast01G402400, Brast05G280300, Brast02G325300, Brast09G201400, Brast05G261500, Brast10G000300, Brast06G151700, Brast02G386100, Brast02G172200, Brast03G209900, Brast02G017900,
Brast03G256300, Brast02G311100, Brast06G150900, Brast09G106600, Brast06G147200, Brast05G063800, Brast08G136100, Brast10G164300, Brast02G177600, Brast05G058800, Brast05G268200, Brast10G116400, Brast10G195700, Brast02G375600, Brast04G222500, Brast01G140100, Brast02G344200, Brast10G098400, Brast06G218700, Brast03G217500, Brast10G153800, Brast02G215400, Brast05G289800, Brast08G156900, Brast09G170500,
Brast06G016100, Brast06G063400, Brast05G289400, Brast09G166900, Brast08G087200, Brast08G016500, Brast06G051900, Brast03G115100, Brast09G094200, Brast01G138600, Brast03G013800, Brast03G155200, Brast04G067100, Brast04G127900, Brast04G176000, Brast03G086500, Brast08G128900, Brast02G395500, Brast09G037100, Brast02G096800, Brast04G198100, Brast04G046100, Brast06G093900, Brast02G362100, Brast05G167500,
Brast10G011900, Brast05G167300, Brast01G355900, Brast09G242700, Brast03G073000, Brast03G245300, Brast02G339300, Brast02G139100, Brast03G198000, Brast01G413700, Brast08G153900, Brast09G269600, Brast10G186100, Brast03G107000, Brast10G104400, Brast01G197400, Brast01G384400, Brast03G162400, Brast10G099300, Brast05G105500, Brast01G051900, Brast09G120100, Brast02G389800, Brast03G140000, Brast02G261200,
Brast07G119500, Brast05G294500, Brast08G028200, Brast04G252600, Brast06G075300, Brast02G200200, Brast06G111600, Brast04G114600, Brast04G329700, Brast02G378100, Brast01G236400, Brast08G240900, Brast01G314000, Brast07G237600, Brast05G068900, Brast03G297100, Brast04G010900, Brast01G050400, Brast09G131000, Brast08G247900, Brast10G038200, Brast10G122600, Brast04G056200, Brast08G047400, Brast04G124200,
Brast04G158500, Brast10G163900, Brast03G214700, Brast09G088100, Brast08G002200, Brast10G075000, Brast04G143800, Brast03G196100, Brast05G035200, Brast05G032400, Brast03G097500, Brast05G107800, Brast02G244000, Brast10G000600, Brast04G166100, Brast09G253700, Brast04G302800, Brast02G182400, Brast04G304400, Brast06G188500, Brast07G217200, Brast08G203200, Brast09G011400, Brast10G196900, Brast04G335900,
Brast05G225600, Brast03G263200, Brast02G271000, Brast02G063500, Brast06G170400, Brast04G011600, Brast09G189700, Brast03G289300, Brast02G089400, Brast07G087900, Brast01G180400, Brast05G011700, Brast04G301200, Brast09G034900, Brast08G189100, Brast08G238700, Brast10G145300, Brast02G053900, Brast06G184200, Brast07G127400, Brast01G047200, Brast08G250300, Brast04G315500, Brast02G212300, Brast04G195600,
Brast05G021500, Brast09G120800, Brast08G188200, Brast01G364500, Brast10G066000, Brast09G026700, Brast05G155200, Brast03G225800, Brast02G051600, Brast09G155100, Brast05G123800, Brast07G246500, Brast01G401300, Brast06G060600, Brast09G145300, Brast08G110600, Brast06G193000, Brast04G021300, Brast03G196700, Brast06G157900, Brast06G220700, Brast06G157300, Brast02G218600, Brast08G245400, Brast07G076300,
Brast04G001300, Brast02G070600, Brast05G222500, Brast04G111000, Brast04G202000, Brast09G125000, Brast02G380500, Brast03G162500, Brast03G189300, Brast03G266500, Brast01G043900, Brast06G184100, Brast03G071100, Brast02G234500, Brast10G049800, Brast01G353200, Brast05G081400, Brast01G143600, Brast02G265500, Brast07G078000, Brast06G143400, Brast05G107700, Brast07G100900, Brast07G132400, Brast01G106700,
Brast06G041200, Brast02G172700, Brast09G103300, Brast06G193400, Brast10G060000, Brast03G312100, Brast04G150300, Brast02G376400, Brast08G040500, Brast01G359100, Brast02G394200, Brast06G168000, Brast08G178000, Brast06G082200, Brast08G242500, Brast10G107300, Brast04G187500, Brast08G044300, Brast05G196000, Brast02G352000, Brast03G153800, Brast09G098200, Brast05G267100, Brast07G183600, Brast08G052200,
Brast09G183400, Brast07G170400, Brast05G084500, Brast04G168900, Brast01G127500, Brast08G150900, Brast03G084600, Brast07G031800, Brast03G211700, Brast06G008700, Brast10G131100, Brast09G030300, Brast03G151400, Brast05G178700, Brast06G134300, Brast10G001600, Brast07G238600, Brast10G200700, Brast06G123900, Brast02G372500, Brast02G149700, Brast01G320700, Brast06G194500, Brast02G278000, Brast09G067900,
Brast06G180400, Brast04G266000, Brast02G158900, Brast06G144400, Brast05G296700, Brast05G120500, Brast03G129300, Brast06G082000, Brast10G010900, Brast07G180400, Brast02G010800, Brast08G025600, Brast03G089600, Brast09G172100, Brast09G270000, Brast08G012100, Brast03G308000, Brast06G068300, Brast09G216100, Brast03G281400, Brast05G158200, Brast07G197700, Brast04G272600, Brast10G140300, Brast04G114300,
Brast04G003900, Brast03G000800, Brast02G341700, Brast01G278100, Brast01G073400, Brast04G018700, Brast02G214900, Brast01G411300, Brast07G159200, Brast04G062200, Brast09G182700, Brast07G185400, Brast03G057700, Brast10G067800, Brast04G281400, Brast05G044500, Brast06G089800, Brast09G212700, Brast02G153400, Brast06G187100, Brast05G165100, Brast01G412700, Brast01G199800, Brast02G284400, Brast02G017700,
Brast09G212000, Brast05G226100, Brast07G206600, Brast01G075500, Brast01G408700, Brast10G154200, Brast08G046100, Brast10G126300, Brast02G081700, Brast06G022100, Brast10G052100, Brast08G002400, Brast04G299700, Brast04G239800, Brast06G090600, Brast01G038400, Brast03G149900, Brast10G011500, Brast05G298500, Brast07G071100, Brast07G043300, Brast03G308100, Brast03G141700, Brast08G205500, Brast04G342400,
Brast04G204800, Brast02G092100, Brast05G301000, Brast02G093500, Brast01G031400, Brast10G089600, Brast02G104600, Brast03G043700, Brast02G340100, Brast07G155100, Brast08G135500, Brast01G414900, Brast06G137200, Brast10G029600, Brast08G150600, Brast08G210100, Brast08G016400, Brast06G044600, Brast02G029800, Brast01G233500, Brast05G012000, Brast07G239700, Brast02G393100, Brast01G230700, Brast03G150800,
Brast07G021500, Brast06G236000, Brast07G144100, Brast07G038700, Brast01G008300, Brast06G091200, Brast04G013800, Brast06G140200, Brast03G205900, Brast03G019000, Brast02G366400, Brast09G089000, Brast04G168600, Brast04G209300, Brast05G071000, Brast06G049000, Brast02G238300, Brast08G114900, Brast06G241800, Brast07G135100, Brast06G066900, Brast03G081400, Brast02G386200, Brast06G144600, Brast09G061400,
Brast08G024900, Brast08G229900, Brast02G112000, Brast03G101600, Brast04G008800, Brast08G240200, Brast08G197300, Brast01G258100, Brast07G137000, Brast10G018300, Brast06G039600, Brast02G353500, Brast02G240500, Brast08G141600, Brast02G257000, Brast05G139700, Brast10G023900, Brast08G003600, Brast01G234400, Brast10G009600, Brast01G359600, Brast02G051400, Brast03G187700, Brast09G039500, Brast02G201300,
Brast09G005000, Brast06G240300, Brast01G401700, Brast06G102700, Brast01G107400, Brast02G375300, Brast04G239700, Brast03G059800, Brast04G151700, Brast02G321700, Brast06G182300, Brast10G105700, Brast08G157900, Brast05G292300, Brast08G083700, Brast02G282800, Brast09G073900, Brast07G107700, Brast04G091200, Brast01G006100, Brast09G127900, Brast07G245400, Brast10G052700, Brast04G128800, Brast09G130900,
Brast04G150100, Brast09G066700, Brast07G003700, Brast08G192000, Brast10G070100, Brast03G111200, Brast04G200400, Brast06G004900, Brast03G007100, Brast01G124200, Brast05G010400, Brast05G236100, Brast08G078000, Brast02G385700, Brast03G087300, Brast10G188600, Brast01G233600, Brast06G212700, Brast03G094800, Brast08G214100, Brast07G015100, Brast04G320100, Brast05G028800, Brast04G270300, Brast04G268600,
Brast03G182600, Brast06G080300, Brast07G105600, Brast06G141900, Brast04G276000, Brast08G184700, Brast06G033200, Brast02G161500, Brast09G074400, Brast02G009700, Brast03G264900, Brast10G175500, Brast03G247500, Brast03G019700, Brast07G069200, Brast01G074300, Brast05G281800, Brast06G215200, Brast04G104200, Brast01G038500, Brast10G122400, Brast02G270900, Brast05G197100, Brast07G043600, Brast07G004100,
Brast05G272300, Brast06G178800, Brast01G271000, Brast01G373800, Brast08G248800, Brast04G100000, Brast05G017500, Brast02G049200, Brast05G043700, Brast08G171300, Brast02G156600, Brast01G281700, Brast07G135400, Brast08G170200, Brast05G255300, Brast05G057800, Brast05G069200, Brast05G138300, Brast05G017400, Brast02G374600, Brast06G058800, Brast08G082500, Brast08G006900, Brast03G031800, Brast10G146300,
Brast05G284500, Brast03G299600, Brast04G338400, Brast04G054000, Brast08G250100, Brast09G131200, Brast08G038500, Brast05G174400, Brast08G024100, Brast08G112800, Brast02G049000, Brast03G081600, Brast01G176100, Brast10G146200, Brast05G156200, Brast05G050900, Brast03G292400, Brast07G074800, Brast04G327500, Brast04G100100, Brast05G295100, Brast03G311500, Brast05G172000, Brast06G215800, Brast08G024600,
Brast01G014700, Brast06G076800, Brast05G298300, Brast07G147500, Brast09G154500, Brast04G204300, Brast07G059500, Brast02G178400, Brast04G145300, Brast02G185700, Brast05G245100, Brast05G068700, Brast07G237300, Brast01G010800, Brast05G299000, Brast08G238500, Brast06G235600, Brast02G145000, Brast05G255000, Brast08G249600, Brast03G017700, Brast07G209700, Brast03G010200, Brast03G310100, Brast09G089600,
Brast06G131300, Brast07G163100, Brast03G170000, Brast02G051500, Brast04G125200, Brast01G011200, Brast05G005700, Brast09G070800, Brast04G071800, Brast04G113200, Brast01G276900, Brast04G104300, Brast02G052500, Brast01G358300, Brast03G263300, Brast09G006200, Brast01G041800, Brast04G117300, Brast02G071100, Brast08G147700, Brast02G367400, Brast05G162100, Brast09G230000, Brast04G196600, Brast02G167900,
Brast03G311300, Brast01G230800, Brast09G097800, Brast03G276900, Brast09G058000, Brast01G384800, Brast01G382200, Brast05G043200, Brast08G133700, Brast09G263300, Brast02G328100, Brast09G080400, Brast07G086900, Brast08G025900, Brast01G287800, Brast09G054200, Brast06G200200, Brast02G236900, Brast08G239300, Brast05G006000, Brast05G253300, Brast04G315300, Brast03G115700, Brast06G085600, Brast06G188600,
Brast06G225400, Brast02G382900, Brast05G221800, Brast06G025100, Brast03G141800, Brast05G272000, Brast07G230100, Brast07G143200, Brast03G155000, Brast10G003700, Brast10G012600, Brast05G120400, Brast02G384600, Brast06G208500, Brast04G070500, Brast04G129300, Brast10G044200, Brast04G010800, Brast07G079900, Brast04G330200, Brast04G036600, Brast05G190000, Brast06G176700, Brast09G066800, Brast03G280400,
Brast08G167700, Brast08G173300, Brast01G111100, Brast04G103900, Brast07G057000, Brast01G269900, Brast06G242000, Brast03G175900, Brast03G266700, Brast06G245100, Brast08G041600, Brast02G395400, Brast04G069600, Brast07G229500, Brast10G020100, Brast08G158800, Brast05G286100, Brast08G149200, Brast06G047900, Brast05G108300, Brast03G064100, Brast10G021400, Brast03G095900, Brast03G147300, Brast07G200800,
Brast02G152300, Brast01G373000, Brast01G192900, Brast03G266200, Brast02G160100, Brast06G172400, Brast07G174700, Brast09G028800, Brast08G195000, Brast05G193300, Brast05G037600, Brast09G051800, Brast04G043300, Brast06G167900, Brast10G001200, Brast02G054700, Brast04G080000, Brast08G015500, Brast05G019100, Brast06G045700, Brast03G307900, Brast04G058700, Brast08G001400, Brast02G387400, Brast05G191800,
Brast06G002100, Brast02G382100, Brast10G081300, Brast07G087300, Brast09G168600, Brast06G198400, Brast07G163400, Brast03G047000, Brast01G044800, Brast03G093900, Brast03G088800, Brast07G231700, Brast09G005600, Brast01G004700, Brast06G120400, Brast05G019200, Brast01G025600, Brast06G062600, Brast08G233700, Brast07G056600, Brast09G043800, Brast09G139300, Brast04G139400, Brast06G162500, Brast08G161500,
Brast03G070100, Brast01G379900, Brast02G183600, Brast05G212700, Brast04G143900, Brast07G132500, Brast06G100200, Brast01G039200, Brast06G187300, Brast04G194100, Brast02G250800, Brast05G231300, Brast01G341800, Brast06G134700, Brast08G236300, Brast10G100500, Brast05G295800, Brast06G066000, Brast05G262500, Brast05G261100, Brast06G066400, Brast06G009600, Brast03G305500, Brast02G286600, Brast05G291600,
Brast09G016500, Brast07G066800, Brast02G347900, Brast03G092700, Brast02G275400, Brast01G350700, Brast05G249800, Brast06G166100, Brast06G235400, Brast03G309200, Brast07G028000, Brast04G212600, Brast05G010700, Brast08G080900, Brast05G014000, Brast01G268400, Brast03G224200, Brast03G191300, Brast08G197000, Brast09G261400, Brast01G270300, Brast07G238500, Brast05G276900, Brast04G168400, Brast09G081100,
Brast04G189000, Brast09G086000, Brast10G126700, Brast04G009100, Brast09G254300, Brast10G006000, Brast01G014600, Brast03G062100, Brast06G132300, Brast01G126800, Brast01G083400, Brast02G269500, Brast01G316900, Brast08G219400, Brast06G138100, Brast04G323600, Brast04G150600, Brast02G316000, Brast01G320500, Brast06G133500, Brast03G257900, Brast02G335000, Brast04G055900, Brast06G116900, Brast10G185400,
Brast04G027500, Brast07G050500, Brast05G241800, Brast03G054700, Brast08G115700, Brast10G026600, Brast02G281200, Brast01G383700, Brast08G000700, Brast01G172800, Brast01G161500, Brast07G223100, Brast09G066900, Brast01G015200, Brast06G074400, Brast03G307000, Brast09G198100, Brast02G066800, Brast08G111700, Brast05G267200, Brast02G091600, Brast04G327800, Brast02G254900, Brast04G325400, Brast02G362200,
Brast09G260800, Brast03G050700, Brast10G088200, Brast08G189800, Brast07G236100, Brast08G013000, Brast03G191500, Brast06G242400, Brast06G245600, Brast03G157600, Brast08G004800, Brast07G162900, Brast01G240100, Brast06G224800, Brast06G010200, Brast10G144800, Brast02G105900, Brast08G201700, Brast02G328300, Brast04G268000, Brast05G084200, Brast09G208900, Brast01G236900, Brast04G069700, Brast08G053700,
Brast05G010100, Brast10G152800, Brast02G048200, Brast06G117200, Brast08G070600, Brast05G207100, Brast03G198300, Brast07G232500, Brast05G252000, Brast02G133200, Brast05G278600, Brast08G157000, Brast03G291800, Brast04G313000, Brast04G258200, Brast07G021900, Brast06G162700, Brast02G278700, Brast06G058300, Brast09G270800, Brast06G210100, Brast02G189800, Brast10G025900, Brast05G284000, Brast10G077400,
Brast01G277600, Brast03G274000, Brast01G166100, Brast08G120100, Brast01G106000, Brast02G000300, Brast10G164600, Brast07G192500, Brast06G180800, Brast02G111200, Brast03G196500, Brast01G098700, Brast09G034000, Brast09G260900, Brast01G082700, Brast10G000200, Brast06G032700, Brast02G236700, Brast05G239800, Brast03G061500, Brast05G263000, Brast01G311600, Brast08G247400, Brast01G313900, Brast06G181200,
Brast01G406400, Brast08G017400, Brast09G020900, Brast03G236700, Brast02G198100, Brast03G037500, Brast09G255000, Brast08G198500, Brast09G101400, Brast04G217500, Brast01G276800, Brast06G087100, Brast07G195500, Brast07G166800, Brast05G179000, Brast02G029900, Brast05G225200, Brast09G246000, Brast05G117600, Brast09G117800, Brast02G065600, Brast02G228400, Brast04G220700, Brast05G006800, Brast08G184300,
Brast09G260600, Brast03G219600, Brast05G217800, Brast03G173200, Brast08G023900, Brast03G248500, Brast06G218200, Brast02G232200, Brast09G192700, Brast09G240500, Brast06G142900, Brast06G093700, Brast09G018200, Brast02G146600, Brast09G094900, Brast10G196200, Brast01G110600, Brast09G066300, Brast02G090700, Brast02G318300, Brast08G014500, Brast10G114300, Brast10G008500, Brast05G157100, Brast05G141900,
Brast01G387400, Brast01G103000, Brast01G078900, Brast07G117700, Brast04G228500, Brast05G233200, Brast03G268400, Brast05G068400, Brast10G119000, Brast05G133500, Brast10G148300, Brast01G122900, Brast03G097900, Brast09G205400, Brast01G371000, Brast02G346200, Brast04G271200, Brast05G028700, Brast09G062000, Brast06G209500, Brast01G014200, Brast05G263800, Brast01G249700, Brast06G119300, Brast05G016500,
Brast07G016600, Brast01G364100, Brast02G287200, Brast04G126800, Brast02G050400, Brast02G329900, Brast10G062300, Brast08G118300, Brast02G044100, Brast06G016600, Brast08G129100, Brast04G091600, Brast10G149100, Brast05G186800, Brast08G202000, Brast08G238800, Brast07G033300, Brast01G299300, Brast05G008500, Brast10G009300, Brast02G120300, Brast01G167300, Brast03G307100, Brast01G234700, Brast10G001100,
Brast05G253000, Brast01G375000, Brast06G103500, Brast01G325400, Brast05G050700, Brast03G303900, Brast07G218700, Brast06G084000, Brast10G050000, Brast06G213200, Brast02G034300, Brast04G276900, Brast06G205300, Brast06G228900, Brast10G037700, Brast09G056100, Brast04G016100, Brast09G204500, Brast08G138700, Brast08G171000, Brast10G089300, Brast04G304000, Brast04G167700, Brast08G198400, Brast01G237500,
Brast10G152700, Brast05G120700, Brast06G022200, Brast09G104300, Brast05G073400, Brast08G103100, Brast02G278800, Brast08G231900, Brast09G236100, Brast09G188500, Brast04G340400, Brast06G229500, Brast06G196600, Brast08G133800, Brast07G217900, Brast05G012200, Brast04G078400, Brast07G059100, Brast10G198200, Brast02G121400, Brast01G006800, Brast07G243100, Brast03G210000, Brast07G067400, Brast07G063400,
Brast07G123900, Brast04G226200, Brast06G022700, Brast06G150600, Brast06G224700, Brast02G158600, Brast09G066600, Brast03G277500, Brast09G184200, Brast08G245100, Brast03G239800, Brast03G157700, Brast07G089100, Brast05G129600, Brast05G170300, Brast01G156800, Brast08G136000, Brast06G070600, Brast03G293000, Brast06G246800, Brast09G167700, Brast05G288600, Brast05G003000, Brast05G144800, Brast01G355800,
Brast03G273700, Brast06G247400, Brast01G058500, Brast05G276400, Brast02G192200, Brast02G234700, Brast04G171400, Brast04G065700, Brast02G346100, Brast01G312600, Brast03G304900, Brast10G105500, Brast01G038300, Brast07G193100, Brast02G345700, Brast05G181200, Brast04G066900, Brast06G003200, Brast04G094500, Brast07G173200, Brast03G235800, Brast10G026500, Brast03G030300, Brast03G151800, Brast02G219400,
Brast02G224500, Brast05G054200, Brast02G001100, Brast09G126400, Brast04G243000, Brast10G051400, Brast04G080900, Brast07G030600, Brast10G011800, Brast06G141100, Brast07G015600, Brast08G189700, Brast08G219900, Brast02G349400, Brast04G290800, Brast07G213800, Brast09G192400, Brast05G003400, Brast05G287100, Brast05G005900, Brast07G196300, Brast02G128100, Brast01G178500, Brast04G046800, Brast02G368500,
Brast06G044200, Brast10G012400, Brast01G372900, Brast01G026500, Brast06G010100, Brast10G165700, Brast08G185800, Brast07G147100, Brast03G208100, Brast03G260400, Brast07G129600, Brast10G168500, Brast04G041700, Brast05G021700, Brast07G003600, Brast06G158500, Brast01G389100, Brast03G077000, Brast05G187400, Brast05G269900, Brast07G194500, Brast08G079500, Brast08G194200, Brast04G309300, Brast04G058200,
Brast02G339700, Brast09G091900, Brast04G299400, Brast05G141500, Brast10G053400, Brast04G137900, Brast05G282100, Brast03G096000, Brast02G355300, Brast07G150300, Brast06G228400, Brast03G213300, Brast08G085900, Brast03G295700, Brast09G215600, Brast02G376700, Brast10G168600, Brast01G137500, Brast10G080500, Brast05G258700, Brast01G140900, Brast02G075500, Brast07G063600, Brast08G043400, Brast10G090000,
Brast08G019600, Brast01G194100, Brast09G147600, Brast03G285200, Brast05G195000, Brast09G024500, Brast08G091400, Brast04G170500, Brast02G313100, Brast01G171400, Brast09G071100, Brast04G207200, Brast09G006000, Brast10G004900, Brast09G173300, Brast04G208500, Brast10G025200, Brast02G372200, Brast05G018300, Brast03G010400, Brast02G246600, Brast03G301600, Brast04G237200, Brast01G044300, Brast10G191500,
Brast10G132400, Brast08G197700, Brast09G006300, Brast02G284500, Brast04G232900, Brast09G195900, Brast02G114000, Brast07G163300, Brast01G308800, Brast04G062500, Brast09G119300, Brast05G038000, Brast01G412100, Brast04G134200, Brast04G077600, Brast09G198600, Brast04G324900, Brast05G239200, Brast07G015300, Brast02G205100, Brast10G161900, Brast09G021300, Brast03G202800, Brast07G125400, Brast05G044800,
Brast10G089400, Brast03G295600, Brast09G189200, Brast10G147200, Brast01G168200, Brast02G209200, Brast10G043500, Brast03G083900, Brast09G176200, Brast04G095000, Brast04G292200, Brast02G277900, Brast06G128300, Brast02G149800, Brast10G057500, Brast01G078700, Brast04G338300, Brast08G225300, Brast02G266300, Brast08G092300, Brast07G095100, Brast06G173000, Brast08G235100, Brast05G298800, Brast02G299300,
Brast03G057800, Brast09G091000, Brast01G040500, Brast08G145100, Brast06G246700, Brast10G024500, Brast04G179100, Brast06G213000, Brast01G183900, Brast05G255400, Brast05G154400, Brast04G256100, Brast09G175200, Brast02G088200, Brast05G239600, Brast10G005800, Brast09G165300, Brast09G217700, Brast03G042900, Brast02G070100, Brast05G100500, Brast05G008100, Brast03G176600, Brast02G237100, Brast02G019300,
Brast07G191000, Brast05G105000, Brast03G093100, Brast01G405600, Brast07G120300, Brast03G296400, Brast04G040800, Brast03G050500, Brast03G229900, Brast08G181000, Brast06G049400, Brast04G069000, Brast06G015100, Brast01G391000, Brast05G064600, Brast10G175200, Brast02G032600, Brast06G066500, Brast03G069300, Brast01G039600, Brast07G151300, Brast04G281800, Brast06G237500, Brast06G178900, Brast02G323100,
Brast04G246400, Brast05G147100, Brast03G219800, Brast03G089900, Brast02G095400, Brast01G049800, Brast01G343900, Brast02G193600, Brast03G115800, Brast04G184700, Brast08G080000, Brast04G331900, Brast09G253300, Brast06G095600, Brast03G053100, Brast01G399600, Brast04G248700, Brast08G051600, Brast06G111500, Brast03G252700, Brast04G170200, Brast01G383200, Brast07G191700, Brast06G159000, Brast09G127000,
Brast02G320500, Brast03G048700, Brast03G045500, Brast09G055300, Brast01G158200, Brast07G213600, Brast04G283100, Brast01G410100, Brast07G068700, Brast01G255100, Brast04G046900, Brast03G073300, Brast03G293500, Brast03G309100, Brast09G019600, Brast04G339700, Brast06G037900, Brast06G004600, Brast02G073000, Brast07G059800, Brast03G284200, Brast08G241600, Brast02G017100, Brast07G101900, Brast03G049300,
Brast07G200400, Brast01G021600, Brast04G262100, Brast07G147000, Brast09G180100, Brast05G257500, Brast03G051900, Brast04G189900, Brast09G146100, Brast06G133000, Brast03G199200, Brast10G015000, Brast06G200100, Brast01G090900, Brast04G304600, Brast06G080900, Brast03G005700, Brast02G134300, Brast04G020500, Brast05G082200, Brast01G268600, Brast03G023500, Brast04G337800, Brast04G193200, Brast04G267900,
Brast05G107000, Brast03G312600, Brast03G210800, Brast01G096400, Brast02G250000, Brast05G292700, Brast04G035200, Brast08G209700, Brast06G023600, Brast05G031500, Brast07G040000, Brast08G031200, Brast07G196400, Brast03G098100, Brast03G213800, Brast01G381700, Brast02G211100, Brast04G278400, Brast06G246400, Brast09G117100, Brast07G160300, Brast07G024200, Brast04G000100, Brast08G161800, Brast10G054300,
Brast01G108700, Brast02G304900, Brast07G008800, Brast08G035200, Brast03G043800, Brast04G066800, Brast06G134500, Brast07G244200, Brast01G037300, Brast09G211200, Brast04G088600, Brast01G324800, Brast07G239800, Brast01G054800, Brast07G215100, Brast03G083400, Brast07G215600, Brast09G269100, Brast09G160900, Brast07G224900, Brast06G004700, Brast10G011100, Brast02G393400, Brast06G156700, Brast07G019300

Regulon: Brast08G226800 targets
